Organism: Tarenaya hassleriana
Source: MapMan bin assignment (PLAZA 5.0)

Genes assigned to this bin (1):
- THA.LOC104812316

MapMan bin: Cell cycle organisation > mitosis and meiosis > metaphase to anaphase transition > Anaphase-Promoting Complex/Cyclosome (APC/C)-dependent ubiquitination > APC/C E3 ubiquitin protein ligase complex > arc lamp subcomplex > component APC6
Identifier: 13.3.3.1.1.2.2
Parent bin: Cell cycle organisation > mitosis and meiosis > metaphase to anaphase transition > Anaphase-Promoting Complex/Cyclosome (APC/C)-dependent ubiquitination > APC/C E3 ubiquitin protein ligase complex > arc lamp subcomplex
